L-threonine biosynthesis in Actibacterium naphthalenivorans

Class: Amino-acid biosynthesis. Proteins placed by automatic annotation (unreviewed entries).

Sub-pathway: L-threonine from L-aspartate
Step 1 of 5: aspartate kinase (EC 2.7.2.4). Genes: GGR17_000338 (A0A840CE91)
  L-aspartate + ATP = 4-phospho-L-aspartate + ADP [RHEA:23776]
Step 2 of 5: aspartate-semialdehyde dehydrogenase (EC 1.2.1.11). Genes: asd (GGR17_001181, A0A840C8J4)
  L-aspartate 4-semialdehyde + phosphate + NADP(+) = 4-phospho-L-aspartate + NADPH + H(+) [RHEA:24284]
Step 5 of 5: threonine synthase (EC 4.2.3.1). Genes: GGR17_000353 (A0A840C935)
  O-phospho-L-homoserine + H2O = L-threonine + phosphate [RHEA:10840]

Not placed at a step:
Other members. Genes: GGR17_003226 (A0A840CN54)
